Pathway: Ubiquitin mediated proteolysis - Malassezia globosa
KEGG pathway mgl04120
Organism: Malassezia globosa (Eukaryotes > Fungi > Basidiomycetes > Malasseziomycetes)
Projected from a reference pathway through KEGG orthologs, so not all of it need apply to this organism.
Class: Genetic Information Processing > Folding, sorting and degradation

Protein ubiquitination plays an important role in eukaryotic cellular processes. It mainly functions as a signal for 26S proteasome dependent protein degradation. The addition of ubiquitin to proteins being degraded is performed by a reaction cascade consisting of three enzymes, named E1 (ubiquitin activating enzyme), E2 (ubiquitin conjugating enzyme), and E3 (ubiquitin ligase). Each E3 has specificity to its substrate, or proteins to be targeted by ubiquitination. Many E3s are discovered in eukaryotes and they are classified into four types: HECT type, U-box type, single RING-finger type, and multi-subunit RING-finger type. Multi-subunit RING-finger E3s are exemplified by cullin-Rbx E3s and APC/C. They consist of a RING-finger-containing subunit (RBX1 or RBX2) that functions to bind E2s, a scaffold-like cullin molecule, adaptor proteins, and a target recognizing subunit that binds substrates.

[Genes]
MGL_3832: hypothetical protein [K02927]
MGL_3469: hypothetical protein [K02977]
MGL_3529: hypothetical protein [K02977]
MGL_2996: hypothetical protein [K03178; EC 6.2.1.45]
MGL_0434: hypothetical protein [K10684; EC 6.2.1.45]
MGL_2623: hypothetical protein [K10685; EC 6.2.1.45]
MGL_0174: hypothetical protein [K10686; EC 6.2.1.64]
MGL_1403: hypothetical protein [K10573; EC 2.3.2.23]
MGL_3547: hypothetical protein [K06689; EC 2.3.2.23]
[EC:2.3.2.23]
MGL_0967: hypothetical protein [K10575; EC 2.3.2.23]
MGL_0182: hypothetical protein [K04555; EC 2.3.2.23]
MGL_0041: hypothetical protein [K10577]
MGL_0836: hypothetical protein [K04649; EC 2.3.2.23]
MGL_3956: hypothetical protein [K10579; EC 2.3.2.34]
MGL_0089: hypothetical protein [K10580; EC 2.3.2.23]
MGL_2710: hypothetical protein [K10589; EC 2.3.2.26]

[Related pathways]
Proteasome
